Pathways in cancer - Nyctereutes procyonoides (raccoon dog) (part 1 of 2)
KEGG pathway npo05200
Organism: Nyctereutes procyonoides (raccoon dog) (Eukaryotes > Animals > Mammals > Carnivora)
Genes are placed on KEGG's reference pathway by orthology. The organism may not use every step.
Class: Human Diseases > Cancer: overview

Interactions and regulation (reference wiring, genes placed by orthology)
* Testosterone activates AR.
* Dihydrotestosterone activates AR.
* The complex of AR + HSP90AA1 group (HSP90AA1, HSP90AB1, HSP90B1, 129494639 [HSP90A]) activates AR.
* Progesterone/Flutamide/Estradiol-17beta activates AR.
* Cholesterol binds SHH.
* SHH inhibits PTCH1.
* PTCH1 inhibits SMO.
* SMO activates SUFU.
* SUFU has lost its interaction with GLI1/GLI2/GLI3.
* GLI1/GLI2/GLI3 induces expression of BMP2/BMP4, GLI1, WNT1 group (WNT1, WNT2B, WNT2, WNT3, WNT3A, WNT4, WNT5B, WNT5A, WNT6, WNT7B, WNT7A, WNT8B, WNT8A, WNT9B, WNT9A, WNT10B, WNT10A, WNT11, WNT16), HHIP and PTCH1/PTCH2.
* JAG1 activates NOTCH1 group (NOTCH1, NOTCH2, NOTCH3, NOTCH4).
* NOTCH1 group induces expression of ERBB2, HES1/HES5, HEY2/HEY1/HEYL and FLT4.
* DLL3/DLL4/DLL1 activates NOTCH1 group.
* Fumarate inhibits EGLN1/EGLN3/EGLN2.
* EGLN1/EGLN3/EGLN2 has lost its interaction with HIF1A/EPAS1.
* HIF1A/EPAS1 induces expression of SLC2A1, VEGFA group (VEGFA, VEGFB, PGF, VEGFC, VEGFD), PDGFB, TGFB1/TGFB2/TGFB3 and TGFA.
* HIF1A/EPAS1 binds ARNT/ARNT2 and EP300/CREBBP.
* The complex of ELOB + ELOC/129500523 [ELOC] + VHL + CUL2 + RBX1 has lost its interaction with HIF1A/EPAS1.
* Acrolein inhibits KEAP1/129508832 [KLHL19].
* KEAP1/129508832 [KLHL19] inhibits NFE2L2.
* NFE2L2 induces expression of HMOX1, NQO1, MGST2 group (MGST2, MGST1, MGST3, GSTM3, GSTO2, GSTO1, 129503888 [GST], 129507715 [GST], 129508063 [GST], 129508064 [GST], 129508065 [GST], 129508066 [GST], 129512342 [GST], 129512343 [GST], 129512344 [GST], 129513051 [GST], 129517785 [GST], 129520272 [GST], 129520772 [GST], 129503208 [GSTP], 129503209 [GSTP], 129507966 [GSTP], 129520093 [GSTP], 129521167 [GSTP]) and TXNRD2/TXNRD1/TXNRD3.
* 4-Hydroxynonenal inhibits KEAP1/129508832 [KLHL19].
* Superoxide inhibits KEAP1/129508832 [KLHL19].
* Hydrogen peroxide inhibits KEAP1/129508832 [KLHL19].
* Hydroperoxyl radical inhibits KEAP1/129508832 [KLHL19].
* Hydroxyl radical inhibits KEAP1/129508832 [KLHL19].
* FASLG activates FAS.
* FAS activates FADD.
* FADD activates CASP8.
* CASP8 activates BID.
* BID acts indirectly on 129502969 [CYC] group (129502969 [CYC], 129506647 [CYC], 129515281 [CYC], 129518214 [CYC]).
* 129502969 [CYC] group activates CASP9.
* 129502969 [CYC] group binds APAF1.
* CASP9 activates CASP3/CASP7.
* TGFB1/TGFB2/TGFB3 activates the complex of TGFBR1 + TGFBR2.
* The complex of TGFBR1 + TGFBR2 has lost its interaction with SMAD2/SMAD3.
* SMAD2/SMAD3 binds 129495555 [SMAD4]/129514601 [SMAD4].
* CASP3 activates 129495456 [DCC]/129514498 [DCC].
* 129495456 [DCC]/129514498 [DCC] has lost its interaction with the complex of CASP9 + APPL1.
* The complex of CASP9 + APPL1 has lost its interaction with CASP3.
* KIF7 binds SUFU.
* Nitric oxide inhibits KEAP1/129508832 [KLHL19].
* BCL2L1 inhibits BAX and BAK1.
* BAK1 activates 129502969 [CYC] group.
* BAX activates 129502969 [CYC] group.
* 129495504 [PMAIP1]/129514545 [PMAIP1] inhibits 129495480 [BCL2]/129514527 [BCL2].
* 129495480 [BCL2]/129514527 [BCL2] inhibits BAX.
* BAD inhibits 129495480 [BCL2]/129514527 [BCL2].
* BBC3 inhibits 129495480 [BCL2]/129514527 [BCL2].
* BCL2L11 inhibits 129495480 [BCL2]/129514527 [BCL2].
* MECOM activates the complex of CTBP1/CTBP2 + HDAC2/HDAC1.
* WNT1 group activates the complex of FZD1 group (FZD1, FZD7, FZD2, FZD3, FZD4, FZD8, FZD5, FZD6, FZD10, FZD9) + LRP5/LRP6.
* The complex of FZD1 group + LRP5/LRP6 activates DVL2/DVL1/DVL3.
* DVL2/DVL1/DVL3 inhibits GSK3B.
* GSK3B has lost its interaction with CTNNB1.
* CTNNB1 activates TCF7 group (TCF7, TCF7L1, TCF7L2, LEF1).
* TCF7 group induces expression of MYC and CCND1.
* F2 activates F2R group (F2R, F2RL3, LPAR1, LPAR2, LPAR3, LPAR4, LPAR5, LPAR6, AGTR1) and 129495495 [CXCR4]/129513052 [CXCR4]/129514745 [CXCR4].
* AGT activates F2R group and 129495495 [CXCR4]/129513052 [CXCR4]/129514745 [CXCR4].
* 129523328 [FRAT1]/129523327 [FRAT2] binds DVL2/DVL1/DVL3.
* RUNX1/MECOM activates the complex of CTBP1/CTBP2 + HDAC2/HDAC1.
* Prostaglandin E2 activates PTGER1 group (PTGER1, PTGER2, PTGER3, PTGER4).
* CXCL12 activates 129495495 [CXCR4]/129513052 [CXCR4]/129514745 [CXCR4].
* 1-Acyl-sn-glycerol 3-phosphate activates F2R group and 129495495 [CXCR4]/129513052 [CXCR4]/129514745 [CXCR4].
* 129495075 [CDKN2A] has lost its interaction with MDM2.
* MDM2 inhibits TP53.
* TP53 has lost its interaction with CDKN1A, GADD45G/GADD45A/GADD45B, BAK1, POLK, BAX and DDB2.
* CDKN1A inhibits the complex of CCND1/CCND2/CCND3 + CDK4/CDK6.
* The complex of CCND1/CCND2/CCND3 + CDK4/CDK6 phosphorylates RB1.
* RB1 dissociates from E2F1/E2F2/E2F3.
* COL4A1 group (COL4A1, COL4A2, COL4A5, COL4A6, COL4A4, COL4A3, LAMA2, LAMA1, LAMA5, LAMA3, LAMA4, LAMB1, LAMB2, LAMB3, LAMB4, LAMC1, LAMC2, LAMC3, FN1) activates the complex of ITGB1 + ITGA2 group (ITGA2, ITGA2B, ITGA3, ITGA6, ITGAV).
* The complex of ITGB1 + ITGA2 group activates PTK2.
* PTK2 activates PIK3CD group (PIK3CD, PIK3CA, PIK3CB, PIK3R1, PIK3R3, PIK3R2).
* PIK3CD group activates Phosphatidylinositol-3,4,5-trisphosphate.
* Phosphatidylinositol-3,4,5-trisphosphate activates AKT1 group (AKT1, AKT2, AKT3, 129514778 [AKT], 129517633 [AKT]).
* AKT1 group inhibits GSK3B, CASP9, BAD, FOXO1, CDKN1B and CDKN1A by phosphorylation.
* AKT1 group activates CHUK/IKBKB/IKBKG, MTOR and MDM2 by phosphorylation.
* CHUK/IKBKB/IKBKG phosphorylates NFKBIA.
* NFKBIA dissociates from NFKB1/NFKB2/RELA.
* NFKB1/NFKB2/RELA induces expression of PTGS2, NOS2, 129495480 [BCL2]/129514527 [BCL2], BIRC2 group (BIRC2, XIAP, BIRC7, 129497816 [BIRC2_3]), BCL2L1, TRAF1 group (TRAF1, TRAF2, TRAF3, TRAF4, TRAF5, TRAF6) and CCND1.
* MTOR activates RPS6KB2/RPS6KB1 by phosphorylation.
* BAD inhibits BCL2L1.
* F2 activates BDKRB1 group (BDKRB1, BDKRB2, EDNRA, EDNRB).
* BDKRB1 group activates GNAQ/GNA11.
* GNAQ/GNA11 activates PLCB1 group (PLCB1, PLCB4, PLCB3, PLCB2).
* PLCB1 group activates D-myo-Inositol 1,4,5-trisphosphate, Diacylglycerol and Calcium cation.
* Calcium cation activates RASGRP1 group (RASGRP1, RASGRP2, RASGRP3, RASGRP4).
* RASGRP1 group activates KRAS/HRAS/NRAS.
* KRAS/HRAS/NRAS activates ARAF/BRAF/RAF1, PIK3CD group, RASSF1 and RALGDS.
* ARAF/BRAF/RAF1 activates MAP2K1/MAP2K2 by phosphorylation.
* MAP2K1/MAP2K2 activates MAPK1/MAPK3/129502349 [ERK] by phosphorylation.
* MAPK1/MAPK3/129502349 [ERK] activates JUN, FOS, MYC, ETS1 and RPS6KA5 by phosphorylation.
* MYC induces expression of VEGFA group, CXCL8, MMP1/MMP2/MMP9, CCND1 and CDK4.
* FOS induces expression of VEGFA group, CXCL8, MMP1/MMP2/MMP9, CCND1 and CDK4.
* JUN induces expression of VEGFA group, CXCL8, MMP1/MMP2/MMP9, CCND1 and CDK4.
* RPS6KA5 induces expression of MYC.
* ETS1 induces expression of VEGFA group, MMP1/MMP2/MMP9, CXCL8, CCND1 and CDK4.
* RASSF1 has lost its interaction with STK4 and CCND1.
* RALGDS activates RALA/RALB and RAC1 group (RAC1, RAC2, RAC3, RHOA).
* RAC1 group acts indirectly on MAPK9/MAPK10/MAPK8.
* RALA/RALB activates RALBP1 and PLD2/PLD1.
* PLD2/PLD1 activates Phosphatidate.
* RALBP1 inhibits CDC42 group (CDC42, RAC1, RAC2, RAC3, 129520729 [CDC42]).
* Diacylglycerol activates PRKCA/PRKCB/PRKCG and RASGRP1 group.
* KNG1 activates BDKRB1 group.
* EDN1 activates BDKRB1 group.
* BCR/ABL1/129517984 [ABL1] activates STAT5A/129508314 [STAT5B] and GRB2.
* BCR/ABL1/129517984 [ABL1] activates the complex of CRKL/CRK + CBL by phosphorylation.
* The complex of CRKL/CRK + CBL activates PIK3CD group.
* STAT5A/129508314 [STAT5B] induces expression of BCL2L1 and PIM1/PIM2.
* GRB2 activates SOS2/SOS1.
* SOS2/SOS1 activates KRAS/HRAS/NRAS.
* PTEN has lost its interaction with Phosphatidylinositol-3,4,5-trisphosphate.
* NKX3-1 has lost its interaction with AKT1 group.
* 129495075 [CDKN2A] has lost its interaction with the complex of CCND1/CCND2/CCND3 + CDK4/CDK6.
* TERT activates DNA.
* The complex of MYC + MAX inhibits ZBTB17.
* The complex of MYC + MAX induces expression of CKS2/CKS1B.
* ZBTB17 induces expression of CDKN2B.
* CDKN2B inhibits the complex of CCND1/CCND2/CCND3 + CDK4/CDK6.
* CKS2/CKS1B activates the complex of SKP2 + SKP1 group (SKP1, CUL1, RBX1, 129501328 [SKP1]).
* The complex of SKP2 + SKP1 group inhibits CDKN1B.
* CDKN1B inhibits the complex of CDK2 + CCNE2/CCNE1/129497562 [CCNE].
* The complex of CDK2 + CCNE2/CCNE1/129497562 [CCNE] phosphorylates RB1.
* AGT activates BDKRB1 group.
* IL2 group (IL2, IL4, IL5, IL6, IL7, IL12A, IL12B, IL13, IL23A, EPO, IFNG, 129495170 [IL3], 129494481 [IFNA], 129494482 [IFNA], 129494483 [IFNA], 129494485 [IFNA], 129494486 [IFNA], 129494487 [IFNA], 129494488 [IFNA], 129494489 [IFNA], 129494490 [IFNA], 129494491 [IFNA], 129494492 [IFNA], 129494493 [IFNA], 129494495 [IFNA], 129494496 [IFNA], 129494497 [IFNA], 129494498 [IFNA], 129494499 [IFNA], 129494500 [IFNA], 129494696 [IFNA], 129494819 [IFNA], 129495209 [IFNA], 129495280 [IFNA], 129495282 [IFNA]) activates IL2RA group (IL2RA, IL2RB, IL2RG, IL3RA, IL4R, CSF2RB, IL5RA, IL6R, IL6ST, IL7R, IL12RB1, IL12RB2, IL13RA1, IL15RA, IL23R, EPOR, IFNAR1, IFNAR2, IFNGR1, IFNGR2).
* IL2RA group activates JAK1/JAK2/JAK3.
* JAK1/JAK2/JAK3 activates STAT3, STAT1, STAT5A/129508314 [STAT5B] and STAT2/STAT4/STAT6 by phosphorylation.
* STAT3 induces expression of VEGFA group.
* STAT1 induces expression of VEGFA group.
* TGFA activates EGFR.
* EGFR activates PIK3CD group, JAK1/JAK2/JAK3 and PLCG1/PLCG2.
* PLCG1/PLCG2 activates Diacylglycerol and Calcium cation.
* PRKCA/PRKCB/PRKCG activates ARAF/BRAF/RAF1 and ELK1.
* PRKCA/PRKCB/PRKCG acts indirectly on KRAS/HRAS/NRAS.
* Calcium cation activates PRKCA/PRKCB/PRKCG and CALM1 group (CALM1, CALML6, CALM3, CALML4, CALM2, CALML5, 129513685 [CALM]).
* CALM1 group activates CAMK2G group (CAMK2G, CAMK2A, CAMK2B, CAMK2D).
* CAMK2G group indirectly activates KRAS/HRAS/NRAS.
* PDGFA/PDGFB activates PDGFRA/PDGFRB.
* PDGFRA/PDGFRB activates PLCG1/PLCG2, GRB2 and PIK3CD group.
* IGF1/IGF2 activates IGF1R.
* IGF1R activates PLCG1/PLCG2, GRB2 and PIK3CD group.
* KITLG activates KIT/129505409 [KIT]/129517366 [KIT].
* KIT/129505409 [KIT]/129517366 [KIT] activates PIK3CD group and GRB2.
* FLT3LG activates FLT3.
* FLT3 activates PIK3CD group and GRB2.
* EGF activates EGFR.
* ERBB2 activates PIK3CD group and JAK1/JAK2/JAK3.
* EML4/ALK activates JAK1/JAK2/JAK3 and PIK3CD group.
* EML4/ALK indirectly activates KRAS/HRAS/NRAS.
* RASSF5 binds RASSF1.
* HGF activates MET.
* MET activates GRB2.
* FGF1 group (FGF1, FGF2, FGF8, FGF17, FGF4, FGF5, FGF3, FGF6, FGF9, FGF7, FGF10, FGF18, FGF20, FGF16, FGF22, FGF19, FGF21, FGF23) activates FGFR1 group (FGFR1, FGFR2, FGFR3, FGFR4).
* FGFR1 group activates GRB2.
* NTRK1 group (NTRK1, TPM3, TPR, TFG, 129509253 [TPM3]) acts indirectly on KRAS/HRAS/NRAS.
* RET group (RET, CCDC6, NCOA4, 129514783 [RET], 129517742 [RET], 129522975 [RET]) acts indirectly on KRAS/HRAS/NRAS.
* RASSF1 has lost its interaction with KRAS/HRAS/NRAS.
* DAPK1/DAPK2/DAPK3 has lost its interaction with MAPK1/MAPK3/129502349 [ERK].
* PAX8/PPARG binds RXRA/RXRB/RXRG.
* Estradiol-17beta binds the complex of NCOA1/NCOA3 + FOS/JUN/SP1 + ESR1/ESR2.
* The complex of NCOA1/NCOA3 + FOS/JUN/SP1 + ESR1/ESR2 induces expression of CCND1, MYC and PPARD.
* ZBTB16/RARA induces expression of JUP and CCNA2/CCNA1.
* JUP induces expression of PPARD, MYC and CCND1.
* JUP binds TCF7 group.
* PML/RARA inhibits SPI1.
* PML/RARA induces expression of JUP and CCNA2/CCNA1.
* SPI1 has lost its interaction with CSF3R, CSF2RA/129518409 [CSF2RA] and CSF1R.
* RUNX1/RUNX1T1 inhibits SPI1 and CEBPA.
* RUNX1/RUNX1T1 induces expression of JUP.
* RUNX1/RUNX1T1 has lost its interaction with CSF1R.
* CEBPA has lost its interaction with CSF3R, IL6, E2F1/E2F2/E2F3 and MYC.
* RUNX1 has lost its interaction with CSF1R.
* EML4/ALK activates PLCG1/PLCG2.
* Retinoate/9-cis-Retinoic acid has lost its interaction with the complex of RARB + RXRA/RXRB/RXRG.
* Estradiol-17beta binds ESR1/ESR2.

Genes
* WNT2B (129501220): protein Wnt-2b isoform X1 [K00182]
* WNT2 (129502893): protein Wnt-2 [K00182]
* WNT3 (129506798): LOW QUALITY PROTEIN: proto-oncogene Wnt-3 [K00312]
* WNT3A (129515047): protein Wnt-3a [K00312]
* NQO1 (129497708): NAD(P)H dehydrogenase (quinone) [K00355; EC 1.6.5.2]
* WNT4 (129513678): protein Wnt-4 isoform X1 [K00408]
* WNT5B (129503341): protein Wnt-5b isoform X1 [K00444]
* WNT5A (129521805): protein Wnt-5a isoform X1 [K00444]
* WNT6 (129523023): protein Wnt-6 [K00445]
* HMOX1 (129512099): heme oxygenase 1 [K00510; EC 1.14.14.18]
* WNT7B (129511925): protein Wnt-7b isoform X1 [K00572]
* WNT7A (129521980): protein Wnt-7a [K00572]
* WNT8B (129493561): protein Wnt-8b [K00714]
* WNT8A (129494611): protein Wnt-8a [K00714]
* 129503888: glutathione S-transferase A4-like [K00799; EC 2.5.1.18]
* MGST2 (129504376): microsomal glutathione S-transferase 2 isoform X1 [K00799; EC 2.5.1.18]
* MGST1 (129505666): microsomal glutathione S-transferase 1 [K00799; EC 2.5.1.18]
* 129507715: glutathione S-transferase theta-2B-like [K00799; EC 2.5.1.18]
* 129508063: glutathione S-transferase theta-1-like [K00799; EC 2.5.1.18]
* 129508064: glutathione S-transferase theta-4 [K00799; EC 2.5.1.18]
* 129508065: LOW QUALITY PROTEIN: glutathione S-transferase theta-1-like [K00799; EC 2.5.1.18]
* 129508066: glutathione S-transferase theta-3-like [K00799; EC 2.5.1.18]
* 129512342: glutathione S-transferase A3 [K00799; EC 2.5.1.18]
* 129512343: glutathione S-transferase A4-like [K00799; EC 2.5.1.18]
* 129512344: glutathione S-transferase A4 isoform X1 [K00799; EC 2.5.1.18]
* 129513051: glutathione S-transferase-like [K00799; EC 2.5.1.18]
* MGST3 (129515365): microsomal glutathione S-transferase 3 [K00799; EC 2.5.1.18]
* 129517785: glutathione S-transferase A4-like [K00799; EC 2.5.1.18]
* GSTM3 (129519079): glutathione S-transferase Mu 3 isoform X1 [K00799; EC 2.5.1.18]
* 129520272: glutathione S-transferase Mu 1 [K00799; EC 2.5.1.18]
* 129520772: microsomal glutathione S-transferase 3-like [K00799; EC 2.5.1.18]
* GSTO2 (129523112): glutathione S-transferase omega-2 [K00799; EC 2.5.1.18]
* GSTO1 (129523231): glutathione S-transferase omega-1 [K00799; EC 2.5.1.18]
* PIK3CD (129496789): phosphatidylinositol 4,5-bisphosphate 3-kinase catalytic subunit delta isoform isoform X1 [K00922; EC 2.7.1.153]
* PIK3CA (129498637): phosphatidylinositol 4,5-bisphosphate 3-kinase catalytic subunit alpha isoform [K00922; EC 2.7.1.153]
* PIK3CB (129507069): phosphatidylinositol 4,5-bisphosphate 3-kinase catalytic subunit beta isoform [K00922; EC 2.7.1.153]
* WNT9B (129500703): protein Wnt-9b [K01064]
* WNT9A (129514999): protein Wnt-9a [K01064]
* PTEN (129507556): phosphatidylinositol 3,4,5-trisphosphate 3-phosphatase and dual-specificity protein phosphatase PTEN [K01110; EC 3.1.3.16, 3.1.3.48, 3.1.3.67]
* PLD2 (129497555): LOW QUALITY PROTEIN: phospholipase D2 [K01115; EC 3.1.4.4]
* PLD1 (129498486): phospholipase D1 isoform X1 [K01115; EC 3.1.4.4]
* PLCG1 (129493567): 1-phosphatidylinositol 4,5-bisphosphate phosphodiesterase gamma-1 isoform X1 [K01116; EC 3.1.4.11]
* F2 (129501430): coagulation factor II (thrombin) [K01313; EC 3.4.21.5]
* WNT10B (129517200): protein Wnt-10b [K01357]
* WNT10A (129522994): protein Wnt-10a [K01357]
* WNT11 (129506696): protein Wnt-11 [K01384]
* MMP1 (129497337): interstitial collagenase [K01388; EC 3.4.24.7]
* MMP2 (129513683): 72 kDa type IV collagenase [K01398; EC 3.4.24.24]
* MMP9 (129496726): matrix metalloproteinase-9 [K01403; EC 3.4.24.35]
* WNT16 (129502963): protein Wnt-16 isoform X1 [K01558]
* FH (129508830): fumarate hydratase, mitochondrial [K01679; EC 4.2.1.2]
* APAF1 (129516890): apoptotic protease-activating factor 1 isoform X1 [K02084]
* APC (129519526): adenomatous polyposis coli protein isoform X1 [K02085]
* APC2 (129521503): LOW QUALITY PROTEIN: adenomatous polyposis coli protein 2 [K02085]
* CDK4 (129511485): cyclin-dependent kinase 4 [K02089; EC 2.7.11.22]
* CDK6 (129498092): cyclin-dependent kinase 6 [K02091; EC 2.7.11.22]
* CTNNB1 (129506984): catenin beta-1 [K02105]
* AXIN1 (129519365): axin-1 isoform X1 [K02157]
* BAD (129503119): bcl2-associated agonist of cell death [K02158]
* BAX (129501028): apoptosis regulator BAX isoform X1 [K02159]
* 129495480: apoptosis regulator Bcl-2 isoform X1 [K02161]
* 129514527: apoptosis regulator Bcl-2 isoform X1 [K02161]
* CALM1 (129495972): calmodulin-1 [K02183]
* CALML6 (129497741): calmodulin-like protein 6 [K02183]
* CALM3 (129500769): calmodulin-3 [K02183]
* CALML4 (129506414): calmodulin-like protein 4 isoform X1 [K02183]
* CALM2 (129511712): calmodulin-2 isoform X1 [K02183]
* 129513685: calmodulin-like protein 3 [K02183]
* CALML5 (129513765): calmodulin-like protein 5 [K02183]
* CASP3 (129503548): caspase-3 isoform X1 [K02187; EC 3.4.22.56]
* CDK2 (129511299): cyclin-dependent kinase 2 isoform X1 [K02206; EC 2.7.11.22]
* CKS2 (129500375): cyclin-dependent kinase regulatory subunit CKS1 [K02219]
* CKS1B (129508778): cyclin-dependent kinase regulatory subunit CKS1 [K02219]
* FZD2 (129510346): frizzled-2 [K02235]
* FZD3 (129493707): frizzled-3 [K02329]
* DVL2 (129496981): segment polarity protein dishevelled homolog DVL-2 isoform X1 [K02353]
* DVL1 (129497764): segment polarity protein dishevelled homolog DVL-1 isoform X1 [K02353]
* DVL3 (129498669): segment polarity protein dishevelled homolog DVL-3 isoform X1 [K02353]
* FZD4 (129506743): frizzled-4 [K02354]
* FADD (129503100): FAS-associated death domain protein [K02373]
* FZD8 (129499073): frizzled-8 [K02375]
* FZD5 (129522741): LOW QUALITY PROTEIN: frizzled-5 [K02375]
* FZD6 (129495713): frizzled-6 isoform X1 [K02376]
* FZD1 (129498263): frizzled-1 [K02432]
* FZD7 (129522877): frizzled-7 isoform X1 [K02432]
* NFKB1 (129521190): nuclear factor NF-kappa-B p105 subunit isoform X1 [K02580]
* NOTCH1 (129509494): Notch 1 [K02599]
* TCF7 (129494859): transcription factor 7 isoform X1 [K02620]
* PIK3R1 (129513452): phosphatidylinositol 3-kinase regulatory subunit alpha isoform X1 [K02649]
* PIK3R3 (129520803): phosphatidylinositol 3-kinase regulatory subunit gamma isoform X1 [K02649]
* PIK3R2 (129522073): phosphatidylinositol 3-kinase regulatory subunit beta [K02649]
* PRKCA (129494612): protein kinase C alpha type [K02677; EC 2.7.11.13]
* ETS1 (129497565): C-ets-1 [K02678]
* HRAS (129494224): GTPase HRas isoform X1 [K02833]
* FZD10 (129508175): frizzled-10 [K02842]
* FZD9 (129519529): frizzled-9 [K02842]
* LRP5 (129500698): low-density lipoprotein receptor-related protein 5 [K03068]
* LRP6 (129517122): low-density lipoprotein receptor-related protein 6 [K03068]
* 129523328: frequently rearranged in advanced T-cell lymphomas 1 [K03069]
* GSK3B (129503652): glycogen synthase kinase-3 beta isoform X1 [K03083; EC 2.7.11.26]
* SKP1 (129494987): S-phase kinase-associated protein 1 [K03094]
* 129501328: S-phase kinase-associated protein 1-like [K03094]
* 129523327: frequently rearranged in advanced T-cell lymphomas 2 [K03096]
* SOS2 (129496132): son of sevenless homolog 2 [K03099]
* SOS1 (129510881): son of sevenless homolog 1 isoform X1 [K03099]
* TRAF1 (129494886): TNF receptor-associated factor 1 [K03172]
* TRAF2 (129515072): TNF receptor-associated factor 2 [K03173; EC 2.3.2.27]
* TRAF3 (129496135): TNF receptor-associated factor 3 [K03174]
* TRAF6 (129494142): TNF receptor-associated factor 6 isoform X1 [K03175; EC 2.3.2.27]
* NTRK1 (129509029): high affinity nerve growth factor receptor [K03176; EC 2.7.10.1]
* WNT1 (129517408): proto-oncogene Wnt-1 [K03209]
* CUL1 (129515703): cullin-1 [K03347]
* POLK (129521032): DNA polymerase kappa isoform X1 [K03511; EC 2.7.7.7]
* RBX1 (129511746): E3 ubiquitin-protein ligase RBX1 isoform X1 [K03868; EC 2.3.2.32]
* CUL2 (129499035): cullin-2 [K03870]
* VHL (129522556): von Hippel-Lindau disease tumor suppressor [K03871]
* 129500523: elongin-C-like [K03872]
* ELOC (129505368): elongin-C [K03872]
* ELOB (129519177): elongin-B [K03873]
* SKP2 (129509822): S-phase kinase-associated protein 2 [K03875]
* KNG1 (129498954): kininogen-1 [K03898]
* F2R (129521053): proteinase-activated receptor 1 [K03914]
* BDKRB1 (129496181): B1 bradykinin receptor [K03915]
* BDKRB2 (129496180): B2 bradykinin receptor [K03916]
* 129494639: LOW QUALITY PROTEIN: heat shock protein HSP 90-beta-like [K04079]
* HSP90AA1 (129496348): heat shock protein HSP 90-alpha [K04079]
* HSP90AB1 (129513069): heat shock protein HSP 90-beta [K04079]
* AGTR1 (129507359): type-1 angiotensin II receptor [K04166]
* 129495495: C-X-C chemokine receptor type 4 [K04189]
* 129513052: C-X-C chemokine receptor type 4-like [K04189]
* 129514745: C-X-C chemokine receptor type 4-like [K04189]
* EDNRA (129516825): endothelin-1 receptor [K04197]
* EDNRB (129516513): endothelin receptor type B [K04198]
* F2RL3 (129521668): coagulation factor II (thrombin) receptor-like 3 [K04236]
* PTGER1 (129522103): prostaglandin E2 receptor EP1 subtype [K04258]
* PTGER2 (129496219): prostaglandin E2 receptor EP2 subtype [K04259]
* PTGER3 (129519281): prostaglandin E2 receptor EP3 subtype isoform X1 [K04260]
* PTGER4 (129509695): prostaglandin E receptor 4 [K04261]
* LPAR6 (129516429): lysophosphatidic acid receptor 6 [K04273]
* LPAR4 (129518842): lysophosphatidic acid receptor 4 [K04275]
* LPAR1 (129495253): lysophosphatidic acid receptor 1 [K04289]
* LPAR2 (129521314): lysophosphatidic acid receptor 2 [K04291]
* LPAR3 (129519634): lysophosphatidic acid receptor 3 [K04294]
* PRKACB (129519960): cAMP-dependent protein kinase catalytic subunit beta isoform X1 [K04345; EC 2.7.11.11]
* PRKACA (129521768): cAMP-dependent protein kinase catalytic subunit alpha isoform X1 [K04345; EC 2.7.11.11]
* GNA12 (129519699): guanine nucleotide-binding protein subunit alpha-12 [K04346]
* GNG12 (129519244): guanine nucleotide-binding protein G(I)/G(S)/G(O) subunit gamma-12 [K04347]
* GNG14 (129521436): putative guanine nucleotide-binding protein G(I)/G(S)/G(O) subunit gamma-14 [K04347]
* RASGRP1 (129504178): LOW QUALITY PROTEIN: RAS guanyl-releasing protein 1 [K04350]
* EGF (129521218): pro-epidermal growth factor isoform X1 [K04357]
* FGF8 (129493821): fibroblast growth factor 8 isoform X1 [K04358]
* FGF17 (129493891): fibroblast growth factor 17 isoform X1 [K04358]
* FGF4 (129499133): LOW QUALITY PROTEIN: fibroblast growth factor 4 [K04358]
* FGF5 (129501850): fibroblast growth factor 5 isoform X1 [K04358]
* FGF3 (129503172): fibroblast growth factor 3 [K04358]
* FGF6 (129503472): fibroblast growth factor 6 isoform X1 [K04358]
* FGF9 (129504579): fibroblast growth factor 9 [K04358]
* FGF7 (129506303): fibroblast growth factor 7 isoform X1 [K04358]
* FGF10 (129509339): fibroblast growth factor 10 [K04358]
* FGF18 (129509565): fibroblast growth factor 18 [K04358]
* FGF20 (129516186): fibroblast growth factor 20 [K04358]
* FGF16 (129518363): fibroblast growth factor 16 [K04358]
* FGF22 (129521996): fibroblast growth factor 22 isoform X1 [K04358]
* PDGFA (129519919): platelet-derived growth factor subunit A [K04359]
* EGFR (129494118): epidermal growth factor receptor isoform X1 [K04361; EC 2.7.10.1]
* FGFR1 (129515655): fibroblast growth factor receptor 1 isoform X1 [K04362; EC 2.7.10.1]
* PDGFRA (129520020): platelet-derived growth factor receptor alpha isoform X1 [K04363; EC 2.7.10.1]
* GRB2 (129511906): growth factor receptor-bound protein 2 [K04364]
* BRAF (129515848): serine/threonine-protein kinase B-raf isoform X1 [K04365; EC 2.7.11.1]
* RAF1 (129522592): RAF proto-oncogene serine/threonine-protein kinase isoform X1 [K04366; EC 2.7.11.1]
* MAP2K1 (129506345): dual specificity mitogen-activated protein kinase kinase 1 [K04368; EC 2.7.12.2]
* MAP2K2 (129522322): dual specificity mitogen-activated protein kinase kinase 2 [K04369; EC 2.7.12.2]
* 129502349: mitogen-activated protein kinase 1/3 [K04371; EC 2.7.11.24]
* MAPK1 (129507918): mitogen-activated protein kinase 1 [K04371; EC 2.7.11.24]
* MAPK3 (129519082): mitogen-activated protein kinase 3 [K04371; EC 2.7.11.24]
* ELK1 (129518389): ETS domain-containing protein Elk-1 [K04375]
* MYC (129502657): myc proto-oncogene protein [K04377]
* FOS (129496401): protein c-Fos [K04379]
* AXIN2 (129507164): axin-2 isoform X1 [K04385]
* TGFBR2 (129507207): TGF-beta receptor type-2 [K04388; EC 2.7.11.30]
* FASLG (129506047): tumor necrosis factor ligand superfamily member 6 [K04389]
* FAS (129508172): tumor necrosis factor receptor superfamily member 6 [K04390]
* RAC1 (129519689): ras-related C3 botulinum toxin substrate 1 isoform X1 [K04392]
* CDC42 (129514007): cell division control protein 42 homolog isoform X1 [K04393]
* 129520729: cell division control protein 42 homolog [K04393]
* CASP7 (129493702): caspase-7 isoform X1 [K04397; EC 3.4.22.60]
* CASP8 (129523021): caspase-8 [K04398; EC 3.4.22.61]
* CASP9 (129513406): caspase-9 [K04399; EC 3.4.22.62]
* GADD45G (129500388): growth arrest and DNA damage-inducible protein GADD45 gamma isoform X1 [K04402]
* GADD45A (129519073): growth arrest and DNA damage-inducible protein GADD45 alpha [K04402]
* GADD45B (129521889): growth arrest and DNA damage-inducible protein GADD45 beta [K04402]
* STK4 (129495834): serine/threonine kinase 4 [K04411]
* CRKL (129508118): crk-like protein [K04438]
* CRK (129513703): adapter molecule crk isoform X1 [K04438]
* MAPK9 (129494670): mitogen-activated protein kinase 9 isoform X1 [K04440; EC 2.7.11.24]
* MAPK10 (129501796): mitogen-activated protein kinase 10 isoform X1 [K04440; EC 2.7.11.24]
* MAPK8 (129522825): mitogen-activated protein kinase 8 isoform X1 [K04440; EC 2.7.11.24]
* RPS6KA5 (129496343): ribosomal protein S6 kinase alpha-5 [K04445; EC 2.7.11.1]
* JAK2 (129499911): tyrosine-protein kinase JAK2 [K04447; EC 2.7.10.2]
* JUN (129497811): transcription factor Jun [K04448]
* TP53 (129497070): cellular tumor antigen p53 isoform X1 [K04451]
* MAX (129496198): Max protein [K04453]
* AKT1 (129495892): RAC-alpha serine/threonine-protein kinase [K04456; EC 2.7.11.1]
* AKT2 (129499851): RAC-beta serine/threonine-protein kinase isoform X1 [K04456; EC 2.7.11.1]
* AKT3 (129508823): RAC-gamma serine/threonine-protein kinase [K04456; EC 2.7.11.1]
* 129514778: RAC serine/threonine-protein kinase [K04456; EC 2.7.11.1]
* 129517633: RAC serine/threonine-protein kinase [K04456; EC 2.7.11.1]
* MECOM (129498810): histone-lysine N-methyltransferase MECOM isoform X1 [K04462; EC 2.1.1.367]
